# Protein homeostasis > ubiquitin-proteasome system > ubiquitin-fold protein conjugation > Cullin-based ubiquitylation complexes > SKP1-CUL1-FBX (SCF) E3 ubiquitin ligase complexes > F-BOX substrate adaptor activities > substrate adaptor (UFO)

Organism: Zoysia japonica ssp. nagirizaki
Source: MapMan bin assignment (PLAZA 5.0)

Genes assigned to this bin (3):
- Zjn_sc01548.1.g00010.1.am.mk
- Zjn_sc00068.1.g00460.1.am.mk
- Zjn_sc00008.1.g03150.1.sm.mk

Identifier: 19.2.2.8.1.4.1
Parent bin: Protein homeostasis > ubiquitin-proteasome system > ubiquitin-fold protein conjugation > Cullin-based ubiquitylation complexes > SKP1-CUL1-FBX (SCF) E3 ubiquitin ligase complexes > F-BOX substrate adaptor activities
